PpGpp biosynthesis in Halobacillus alkaliphilus

Class: Purine metabolism. Proteins placed by automatic annotation (unreviewed entries).

Sub-pathway: ppGpp from GTP
Step 1 of 2: GTP diphosphokinase (EC 2.7.6.5). Genes: SAMN05216353_10143 (A0A1I2JFH5)
  GTP + ATP = guanosine 3'-diphosphate 5'-triphosphate + AMP [RHEA:22088]

Not placed at a step:
Other members. Genes: SAMN05216353_10798 (A0A1I2L5U3)
